Organism: Zea mays
Source: CornCyc table of 20230103 (computationally predicted pathway/genome database)

Reactions in order:
1. α-D-glucose 6-phosphate <=> β-D-fructofuranose 6-phosphate (EC 5.3.1.9)
   enzyme: glucose-6-phosphate isomerase, encoded by Zm00001eb059230, Zm00001eb101090, Zm00001eb315420
2. β-D-fructofuranose 6-phosphate <=> D-mannopyranose 6-phosphate (EC 5.3.1.8)
   enzyme: mannose-6-phosphate isomerase, encoded by Zm00001eb125530, Zm00001eb167360, Zm00001eb230120, Zm00001eb266540, Zm00001eb335020, Zm00001eb335030
3. D-mannopyranose 6-phosphate => α-D-mannose 1-phosphate (EC 5.4.2.8)
   enzyme: phosphomannomutase, encoded by Zm00001eb065790, Zm00001eb306410, Zm00001eb308980
4. H+ + α-D-mannose 1-phosphate + GTP => GDP-α-D-mannose + diphosphate (EC 2.7.7.13)
   enzyme: mannose-1-phosphate guanylyltransferase, encoded by Zm00001eb007180, Zm00001eb012020, Zm00001eb148030, Zm00001eb367780, Zm00001eb400530

Genes (17): Zm00001eb059230, Zm00001eb101090, Zm00001eb315420, Zm00001eb125530, Zm00001eb167360, Zm00001eb230120, Zm00001eb266540, Zm00001eb335020, Zm00001eb335030, Zm00001eb065790, Zm00001eb306410, Zm00001eb308980, Zm00001eb007180, Zm00001eb012020, Zm00001eb148030, Zm00001eb367780, Zm00001eb400530

The pathway described above is: GDP-mannose biosynthesis

Identifier: PWY-5659
Pathway class: GDP-sugar Biosynthesis
Linked pathways: GDP-α-D-mannose -> GDP-L-fucose biosynthesis I (from GDP-D-mannose)
Evidence in the reference record: experimental

Summary (from the reference record of this pathway):
General Information: Most of the carbon fixed by higher plants is used in the the synthesis of the cell wall. In addition, smaller amounts are also incorporated into a variety of glycosylated molecules, such as glycoproteins, proteoglycans and glycolipids. The enzymes involved in the synthesis of these molecules are known as glycosyltransferases, which utilize nucleoside 5'-diphospho-sugars (also known as or NTP-sugars, sugar nucleotides or nucleotide sugars) as donor substrates. Two of the major points of synthesis of NTP-sugars are the synthesis of UDP-D-glucose and GDP-α-D-mannose, from which most other NTP-sugars are derived. GDP-α-D-mannose is synthesized from α-D-mannose 1-phosphate and GTP by a GDP-mannose pyrophosphorylase. GDP-mannose is a precursor for a number of other GDP-sugars including GDP-L-fucose and GDP-β-L-galactose, the latter being involved in ascorbic acid (vitamin C) biosynthesis (see L-ascorbate biosynthesis I (L-galactose pathway)). Furthermore, GDP-mannose is important for the addition of mannose residues to cell wall molecules [PMID 11226227], as well as a precursor of GDP-fucose (see GDP-L-fucose biosynthesis I (from GDP-D-mannose)), which is used to add fucose residues [PMID 10373113, 11226227].
